Fatty acid oxidation in Staphylococcus equorum subsp equorum Mu2
Subsystem of AGORA2 Staphylococcus equorum subsp equorum Mu2, a genome-scale metabolic model of Staphylococcus equorum subsp equorum Mu2, version 2.01. It holds 9 reactions and 8 genes.

- Acetyl-CoA + Butanoyl-CoA ⇌ 3-Oxohexanoyl-CoA + CoA in the cytosol. acetyl-CoA C-acyltransferase (butanoyl-CoA) (r) (EC 2.3.1.16), encoded by (g.24945.CDS.1563 or g.24945.CDS.338 or g.24945.CDS.1666) or (g.24945.CDS.338 or g.24945.CDS.1563).
- Acetyl-CoA + Hexanoyl-CoA (n-C6:0CoA) ⇌ 3-Oxooctanoyl-CoA + CoA in the cytosol. acetyl-CoA C-acyltransferase (hexanoyl-CoA) (r) (EC 2.3.1.16), encoded by g.24945.CDS.1666 or g.24945.CDS.338 or g.24945.CDS.1563.
- Acetyl-CoA + Octanoyl-CoA (n-C8:0CoA) ⇌ 3-Oxodecanoyl-CoA + CoA in the cytosol. acetyl-CoA C-acyltransferase (octanoyl-CoA) (r) (EC 2.3.1.16), encoded by g.24945.CDS.1666 or g.24945.CDS.338 or g.24945.CDS.1563.
- Acetyl-CoA + Decanoyl-CoA (n-C10:0CoA) ⇌ 3-Oxododecanoyl-CoA + CoA in the cytosol. acetyl-CoA C-acyltransferase (decanoyl-CoA) (r) (EC 2.3.1.16), encoded by g.24945.CDS.338 or g.24945.CDS.1563 or g.24945.CDS.1666.
- Acetyl-CoA + Dodecanoyl-CoA (n-C12:0CoA) ⇌ 3-Oxotetradecanoyl-CoA + CoA in the cytosol. acetyl-CoA C-acyltransferase (dodecanoyl-CoA) (r) (EC 2.3.1.16), encoded by g.24945.CDS.338 or g.24945.CDS.1563 or g.24945.CDS.1666.
- Acetyl-CoA + Tetradecanoyl-CoA (n-C14:0CoA) ⇌ 3-oxopalmitoyl-CoA(4-) + CoA in the cytosol. acetyl-CoA C-acyltransferase (tetradecanoyl-CoA) (r) (EC 2.3.1.16), encoded by g.24945.CDS.338 or g.24945.CDS.1563 or g.24945.CDS.1666.
- Acetyl-CoA + ATP + Bicarbonate → ADP + H+ + Malonyl-CoA + phosphate in the cytosol. Acetyl Coenzyme A Carboxylase (EC 6.4.1.2), encoded by g.24945.CDS.2773 or g.24945.CDS.2644.
- acyl carrier protein + Malonyl-CoA ⇌ CoA + Malonyl-[acyl-carrier protein] in the cytosol. Malonyl Coenzyme A-Acp Transacylase (EC 2.3.1.85), encoded by g.24945.CDS.2604.
- acyl carrier protein + Acetyl-CoA ⇌ Acetyl-ACP + CoA in the cytosol. Acetyl Coenzyme A Acp Transacylase (EC 2.3.1.38), encoded by g.24945.CDS.947 and g.24945.CDS.965.

Genes: g.24945.CDS.1563, g.24945.CDS.338, g.24945.CDS.1666, g.24945.CDS.2773, g.24945.CDS.2644, g.24945.CDS.947, g.24945.CDS.965, g.24945.CDS.2604